Formaldehyde degradation in Epicoccum nigrum

Class: One-carbon metabolism. Proteins placed by automatic annotation (unreviewed entries).

Sub-pathway: formate from formaldehyde (glutathione route)
Step 1 of 3: S-(hydroxymethyl)glutathione synthase (EC 4.4.1.22). Genes: B5807_07067 (A0A1Y2LXU3)
  S-(hydroxymethyl)glutathione = glutathione + formaldehyde [RHEA:22488]
